# Chromatin organisation > chromatin remodeling complexes > ATPase core components > SSO1653-like group > Mot1 chromatin remodeling factor

Organism: Ostreococcus lucimarinus
Source: MapMan bin assignment (Mercator4 X4, Ensembl Plants 39)

Genes assigned to this bin (1):
- CHR3510 (hypothetical protein)

Identifier: 12.4.1.4.2
Parent bin: Chromatin organisation > chromatin remodeling complexes > ATPase core components > SSO1653-like group
